Target: Msln
Organism: Rattus norvegicus (translated from human by orthology)
Evidence: text mining, prediction, high-throughput screens or automatic expansion of pathway diagrams; not curated as such by hand
Identifier: Q9ERA7
Protein name: Mesothelin

Text-mined or predicted regulation:
1. Tcf7 induces transcription of Msln [TFactS, DoRothEA confidence D; PMID 15890249]
2. Transcription factors without a cited paper, each regulates transcription of Msln: A0A8I5ZMQ8, Egr1, Esr1, Ets1, Fos, Foxa1, Foxp1, Hnf4a [PAZAR, DoRothEA confidence D]; Mbd3 [ReMap, DoRothEA confidence D]; Tfap2a [ENCODE-proximal]; Tfap2c [ENCODE-proximal, JASPAR, PAZAR, DoRothEA confidence C]; Zbtb7a [HOCOMOCO, ReMap, DoRothEA confidence C]